One subsystem of AGORA2 Mycoplasma pneumoniae M129 B7, a genome-scale metabolic model of Mycoplasma pneumoniae M129 B7, version 2.01: 11 reactions and 11 genes.
Reactions are grouped by the subsystem they have in other AGORA2 strains.

1. ATP:erythritol 4-phosphotransferase
   ATP + Erythritol ⇌ ADP + D-Erythritol 4-phosphate  (cytoplasm)
   Genes: C985_RS00270 or WP_014325309.1

2. D-Fructose 1-Phosphate D-Glyceraldehyde-3-Phosphate-Lyase, EC 4.1.2.13
   D-Fructose 1-phosphate ⇌ Dihydroxyacetone phosphate + D-Glyceraldehyde  (cytoplasm)
   Genes: C985_RS00140

3. Fucokinase, EC 2.7.1.52
   ATP + L-fucose → ADP + L-Fucose 1-phosphate + H+  (cytoplasm)
   Genes: C985_RS00440 or WP_010874436.1

4. mannitol-1-phosphate 5-dehydrogenase, EC 1.1.1.17
   D-Mannitol 1-phosphate + NAD+ ⇌ D-Fructose 6-phosphate + H+ + NADH  (cytoplasm)
   Genes: WP_010875009.1 or C985_RS03700 or WP_010875009.1 or C985_RS03700

5. ITP:D-fructose-6-phosphate 1-phosphotransferase
   D-Fructose 6-phosphate + ITP(3-) ⇌ D-Fructose 1,6-bisphosphate + H+ + IDP(3-)  (cytoplasm)
   Genes: C985_RS02215

6. UTP:D-Fructose-6-Phosphate 1-Phosphotransferase
   D-Fructose 6-phosphate + UTP → D-Fructose 1,6-bisphosphate + H+ + UDP  (cytoplasm)
   Genes: C985_RS02215

7. Mannose-1-Phosphate Guanylyltransferase (GDP), EC 2.7.7.22
   GDP + H+ + D-Mannose 1-phosphate → GDP-alpha-D-mannose(2-) + phosphate  (cytoplasm)

8. mannose isomerase
   D-Mannose ⇌ D-Fructose  (cytoplasm)

9. xylose isomerase, EC 5.3.1.5
   D-glucose ⇌ D-Fructose  (cytoplasm)
   Genes: WP_010874607.1 or C985_RS01410

10. Phosphomannomutase, EC 5.4.2.8
   D-Mannose 1-phosphate ⇌ D-Mannose 6-phosphate  (cytoplasm)
   Genes: WP_010874423.1

11. UTP:D-Tagatose 6-phosphate 1-phosphotransferase
   D-Tagatose 6-phosphate + UTP ⇌ H+ + D-Tagatose 1,6-biphosphate + UDP  (cytoplasm)
   Genes: C985_RS02215

Genes: C985_RS00270, WP_014325309.1, C985_RS00140, C985_RS00440, WP_010874436.1, C985_RS02215, WP_010875009.1, C985_RS03700, WP_010874423.1, WP_010874607.1, C985_RS01410

Subsystem: Fructose and mannose metabolism